One subsystem of EMBL GEMs Oceanithermus profundus DSM 14977, a genome-scale metabolic model of Oceanithermus profundus DSM 14977: 3 reactions and 3 genes.
The model file names no subsystems; reactions are grouped by the subsystem or pathway that their identifiers have in BiGG, VMH, KEGG or MetaCyc, so a group may be only a fragment of its pathway.

- 2-Oxoglutarate + CoA + H+ + Oxidized ferredoxin => CO2 + Succinyl-CoA + Reduced ferredoxin in the cytosol. 2-oxoglutarate synthase (rev) (EC 1.2.7.3), encoded by WP_013457851.1 and WP_013457852.1.
- NAD+ + Dihydrolipoamide => H+ + NADH + Lipoamide in the cytosol. Pyruvate dehydrogenase (dihydrolipoamide dehydrogenase) reversible (EC 1.8.1.4), encoded by WP_013458376.1.
- 2-Oxoglutarate + H+ + Lipoamide <=> CO2 + S Succinyldihydrolipoamide in the cytosol. Oxoglutarate dehydrogenase (lipoamide) (EC 1.2.4.2), no gene assigned.

Genes: WP_013457851.1, WP_013457852.1, WP_013458376.1

Subsystem: TCA cycle